UDP-β-L-arabinose biosynthesis I (from UDP-α-D-xylose)

Organism: Oropetium thomaeum
Source: OthomaeumCyc enzyme list, placed on PMN pathways by enzyme name (computationally predicted pathway/genome database)

Reaction steps:
1. UDP-α-D-xylose <=> UDP-β-L-arabinopyranose (EC 5.1.3.5; UDP-ARABINOSE-4-EPIMERASE-RXN)
   enzyme: UDP-xylose 4-epimerase, encoded by Oropetium_20150105_01705, Oropetium_20150105_22512, Oropetium_20150105_23283

Genes (3): Oropetium_20150105_01705, Oropetium_20150105_22512, Oropetium_20150105_23283

Identifier: PWY-63
Synonyms: UDP-L-arabinose biosynthesis (de novo synthesis); UDP-L-arabinose biosynthesis I (from UDP-xylose)
Pathway class: UDP-sugar Biosynthesis
Part of: UDP-sugars interconversion
Linked pathways: UDP-α-D-xylose -> UDP-α-D-xylose biosynthesis
Evidence in the reference record: computational

Summary (from the reference record of this pathway):
General Information: L-Arabinose, the 4-epimer of D-xylose, is a monosaccharide found primarily in plants. It is mainly present in cell wall polymers such as pectic (rhamnogalacturonan I, rhamnogalacturonan II) and hemicellulosic (xylan, xyloglucan) components, as well as in the glycosyl-moieties of proteins such as arabinogalactan proteins and extensions [PMID 10517829, 10640355]. Although little is known of the incorporation of arabinose into these polymers or the contribution of the arabinosyl-substituents to the functions of the wall polymers, it has been demonstrated that arabinose-containing polymers are derived from UDP-L-arabinose, the activated sugar used by arabinosyltransferases. The formation of UDP-L-arabinose occurs via two routes: a) the de novo synthesis route (this pathway) involves the epimerisation of UDP-D-xylose by a UDP-D-xylose 4-epimerase, and b) a salvage pathway leading to the formation of UDP-L-arabinose from free arabinose (UDP-β-L-arabinose biosynthesis II (from β-L-arabinose)). Key Notes on the Enzymes: Few UDP-D-xylose 4-epimerases have been described in the literature although this enzymatic activity has been described for several plants [PMID 192218, 192219, 13821949, 5483919]. One has been purified from wheat germ extract. When the enzymatic activity of this enzyme was tested, the reversible conversion of UDP-L-arabinose (UDP-L-Ara) to UDP-D-xylose (UDP-D-Xyl) was achieved with an equilibrium constant of 1.25 [PMID 5483919]. More recently, the Arabidopsis thaliana MUR4 mutant was described which was shown to be affected in its ability to epimerize UDP-D-Xyl to UDP-L-Ara [PMID 10517829, 12566589]. Although the MUR4 protein was expressed in transgenic yeast cells and shown to possess UDP-D-xylose 4-epimerase activity, the corresponding enzyme has not yet been fully purified. Important Note: In cell wall the majority of arabinose is in a furanose, not pyranose, configuration.
